Organism: Thalassolituus oleivorans MIL-1. Proteins placed by automatic annotation (unreviewed entries).

Sub-pathway: L-tryptophan from chorismate
Step 1 of 5: anthranilate synthase (EC 4.1.3.27). Genes: trpE (TOL_0649, M5DPN4)
  chorismate + L-glutamine = anthranilate + pyruvate + L-glutamate + H(+) [RHEA:21732]
Step 2 of 5: anthranilate phosphoribosyltransferase (EC 2.4.2.18). Genes: trpD (TOL_0651, M5E027)
  N-(5-phospho-beta-D-ribosyl)anthranilate + diphosphate = 5-phospho-alpha-D-ribose 1-diphosphate + anthranilate [RHEA:11768]
Step 3 of 5: phosphoribosylanthranilate isomerase (EC 5.3.1.24). Genes: trpF (TOL_1536, M5DR99)
  N-(5-phospho-beta-D-ribosyl)anthranilate = 1-(2-carboxyphenylamino)-1-deoxy-D-ribulose 5-phosphate [RHEA:21540]
Step 4 of 5: indole-3-glycerol-phosphate synthase (EC 4.1.1.48). Genes: trpC (TOL_0652, M5DMI0)
  1-(2-carboxyphenylamino)-1-deoxy-D-ribulose 5-phosphate + H(+) = (1S,2R)-1-C-(indol-3-yl)glycerol 3-phosphate + CO2 + H2O [RHEA:23476]
Step 5 of 5: tryptophan synthase (EC 4.2.1.20). Genes: trpA (TOL_1538, M5DR38), trpB (TOL_1537, M5DS32)
  (1S,2R)-1-C-(indol-3-yl)glycerol 3-phosphate + L-serine = D-glyceraldehyde 3-phosphate + L-tryptophan + H2O [RHEA:10532]

Pathway: L-tryptophan biosynthesis (amino-acid biosynthesis) in Thalassolituus oleivorans MIL-1.
